Irak2
Organism: Mus musculus (translated from human by orthology)
Identifier: Q8CFA1
Protein name: Interleukin-1 receptor-associated kinase-like 2

Regulation collected from pathway and interaction resources:
- Irak1 (Interleukin-1 receptor-associated kinase 1) activates Irak2 [HINT, HPRD, InnateDB, Lit-BM-17, PhosphoPoint, SPIKE, Wang; PMID 10383454, 12138165, 16024789, 21903422, 24973222, 17145710]
- Il1r1 (Interleukin-1 receptor type 1) activates Irak2 [HINT, HPRD, InnateDB, NetPath, SPIKE, SignaLink3, Wang; PMID 12659850, 9374458, 10854325, 23331499]
- Signalling regulators without a cited paper, each inhibits Irak2: Il1rn [Wang]
- Ctcf (Transcriptional repressor CTCF) induces transcription of Irak2 [ENCODE-proximal, ExTRI, NTNU.Curated, PAZAR, TRRUST, DoRothEA confidence A; PMID 15670593]
- Foxp3 (Forkhead box protein P3) regulates transcription of Irak2 [HTRIdb; PMID 20554955]
- Binding partners, no direction known: Il1rap [InnateDB, Wang; PMID 12659850]; Irak2 [HINT, HPRD, InnateDB, NetPath; PMID 10383454, 20485341, 24973222, 9374458]; Irak4 [HINT, InnateDB, IntAct; PMID 20485341, 21903422, 24973222]; Sestd1 [HINT, InnateDB; PMID 21903422, 33961781]; Tollip [InnateDB, Wang; PMID 21903422]